Organism: Saccharum spontaneum
Source: MapMan bin assignment (PLAZA 5.0)

Genes assigned to this bin (3):
- Sspon.02G0017400-1A
- Sspon.02G0017400-2B
- Sspon.02G0017400-3D

MapMan bin: Chromatin organisation > nucleosome remodeling > SWI/SNF chromatin remodeling complexes > BAF-type modules > component BCL7B
Identifier: 12.4.1.2.3
Parent bin: Chromatin organisation > nucleosome remodeling > SWI/SNF chromatin remodeling complexes > BAF-type modules
